Organism: Malikia granosa. Proteins placed by automatic annotation (unreviewed entries).

Other members. Genes: lspA (C6P64_16915, A0A2S9K0K0), lspA (C6P64_13055, A0A2S9K2V6), lspA (C6P64_00040, A0A2S9K9X0)

Pathway: lipoprotein biosynthesis (signal peptide cleavage) (protein modification) in Malikia granosa.
